(R)-pantothenate biosynthesis in Algoriphagus antarcticus

Class: Cofactor biosynthesis. Proteins placed by automatic annotation (unreviewed entries).

Sub-pathway: (R)-pantoate from 3-methyl-2-oxobutanoate
Step 1 of 2: 3-methyl-2-oxobutanoate hydroxymethyltransferase (EC 2.1.2.11). Genes: panB (C8N25_113101, A0A3E0DTF0)
  (6R)-5,10-methylene-5,6,7,8-tetrahydrofolate + 3-methyl-2-oxobutanoate + H2O = 2-dehydropantoate + (6S)-5,6,7,8-tetrahydrofolate [RHEA:11824]

Sub-pathway: beta-alanine from L-aspartate
Step 1 of 1: aspartate 1-decarboxylase (EC 4.1.1.11). Genes: panD (C8N25_112135, A0A3E0DSI4)
  L-aspartate + H(+) = beta-alanine + CO2 [RHEA:19497]

Sub-pathway: (R)-pantothenate from (R)-pantoate and beta-alanine
Step 1 of 1: pantoate--beta-alanine ligase (AMP-forming) (EC 6.3.2.1). Genes: panC (C8N25_112136, A0A3E0DWI1)
  (R)-pantoate + beta-alanine + ATP = (R)-pantothenate + AMP + diphosphate + H(+) [RHEA:10912]
